Hydrogen sulfide biosynthesis in Neobacillus notoginsengisoli

Class: Sulfur metabolism. Proteins placed by automatic annotation (unreviewed entries).

Sub-pathway: sulfite from sulfate
Step 1 of 3: sulfate adenylyltransferase (EC 2.7.7.4). Genes: sat (D1B31_13395, A0A417YSJ5)
  sulfate + ATP + H(+) = adenosine 5'-phosphosulfate + diphosphate [RHEA:18133]
Step 2 of 3: adenylyl-sulfate kinase (EC 2.7.1.25). Genes: cysC (D1B31_13400, A0A417YSK4)
  adenosine 5'-phosphosulfate + ATP = 3'-phosphoadenylyl sulfate + ADP + H(+) [RHEA:24152]
